Proline biosynthesis in Candidatus Contubernalis alkalaceticus Z-7904

Genome GCF_022558445.1 (Other_Bacillota); 3 of 4 orthologous groups present.

- ProB, Glutamate 5-kinase (COG0263; EC 2.7.2.11): HUE98_RS09945 (WP_241420506.1, 376 aa)
  L-glutamate + ATP = L-glutamyl 5-phosphate + ADP
- ProA, Gamma-glutamyl phosphate reductase (COG0014; EC 1.2.1.41): HUE98_RS09940 (WP_241420505.1, 415 aa)
  L-glutamate 5-semialdehyde + phosphate + NADP(+) = L-glutamyl 5-phosphate + NADPH + H(+)
- ProC, Pyrroline-5-carboxylate reductase (COG0345; EC 1.5.1.2): HUE98_RS09950 (WP_241420507.1, 273 aa)
  (1) L-proline + NAD(+) = (S)-1-pyrroline-5-carboxylate + NADH + 2 H(+). (2) L-proline + NADP(+) = (S)-1-pyrroline-5-carboxylate + NADPH + 2 H(+)
Not found in this genome: OCDMu (COG2423)
